Gut microbiome atlas model msp_0500: genome-scale metabolic model of unclassified Erysipelotrichaceae (metagenomic species pangenome msp_0500)
An automatically built model of a metagenomic species pangenome from the Human Gut Microbiome Atlas. It has no gene rules.

The model has 1701 reactions, 1667 metabolites and 0 genes. Metabolites by compartment: cytosol 1515, boundary 147, extracellular 4, extracellularC 1.
The model file names no subsystems; reactions are grouped by the subsystem or pathway that their identifiers have in BiGG, VMH, KEGG or MetaCyc, so a group may be only a fragment of its pathway.

Subsystems (reactions, genes):
- Reactions with no subsystem: 527, 0
- Transport: 161, 0
- Exchange and demand reactions: 138, 0
- Purine metabolism: 67, 0
- Pyrimidine metabolism: 48, 0
- Fatty acid biosynthesis: 34, 0
- Cysteine and methionine metabolism: 26, 0
- Glycolysis / Gluconeogenesis: 24, 0
- Porphyrin and chlorophyll metabolism: 24, 0
- Arginine and proline metabolism: 24, 0
- Galactose metabolism: 23, 0
- Glycine, serine and threonine metabolism: 22, 0
- Amino sugar and nucleotide sugar metabolism: 18, 0
- Alanine, aspartate and glutamate metabolism: 18, 0
- Nicotinate and nicotinamide metabolism: 18, 0
- Aminoacyl-tRNA biosynthesis: 18, 0
- Lysine biosynthesis: 16, 0
- Phenylalanine, tyrosine and tryptophan biosynthesis: 16, 0
- Glycerophospholipid metabolism: 16, 0
- Pentose phosphate pathway: 16, 0
- Terpenoid backbone biosynthesis: 16, 0
- Starch and sucrose metabolism: 15, 0
- One carbon pool by folate: 14, 0
- Pyruvate metabolism: 13, 0
- Valine, leucine and isoleucine biosynthesis: 13, 0
- Peptidoglycan biosynthesis: 13, 0
- Pantothenate and CoA biosynthesis: 12, 0
- Glyoxylate and dicarboxylate metabolism: 12, 0
- Ubiquinone and other terpenoid-quinone biosynthesis: 12, 0
- Glycerolipid metabolism: 12, 0
- Fructose and mannose metabolism: 12, 0
- Folate biosynthesis: 11, 0
- Thiamine metabolism: 11, 0
- Propanoate metabolism: 10, 0
- Histidine metabolism: 10, 0
- Drug metabolism - other enzymes: 10, 0
- Vitamin B6 metabolism: 9, 0
- Phenylalanine metabolism: 9, 0
- Pentose and glucuronate interconversions: 9, 0
- Benzoate degradation: 8, 0
- Citrate cycle (TCA cycle): 8, 0
- Primary bile acid biosynthesis: 8, 0
- Riboflavin metabolism: 7, 0
- Butanoate metabolism: 7, 0
- Methane metabolism: 6, 0
- Nitrogen metabolism: 6, 0
- Fatty Acid Degradation: 6, 0
- Streptomycin biosynthesis: 6, 0
- Sphingolipid metabolism: 6, 0
- Valine, leucine and isoleucine degradation: 5, 0
- Taurine and hypotaurine metabolism: 4, 0
- Glutathione metabolism: 4, 0
- Tyrosine metabolism: 4, 0
- Ascorbate and aldarate metabolism: 4, 0
- Lipopolysaccharide biosynthesis: 4, 0
- Glycosphingolipid biosynthesis - ganglio series: 4, 0
- Steroid hormone biosynthesis: 4, 0
- D-Glutamine and D-glutamate metabolism: 3, 0
- Synthesis and degradation of ketone bodies: 3, 0
- Lysine degradation: 3, 0
- Sulfur metabolism: 3, 0
- Biotin metabolism: 3, 0
- Inositol phosphate metabolism: 3, 0
- Phosphonate and phosphinate metabolism: 3, 0
- Polyketide sugar unit biosynthesis: 3, 0
- Selenocompound metabolism: 3, 0
- alpha-Linolenic acid metabolism: 3, 0
- Nitrotoluene degradation: 3, 0
- D-Alanine metabolism: 2, 0
- Tryptophan metabolism: 2, 0
- beta-Alanine metabolism: 2, 0
- Carbon fixation in photosynthetic organisms: 2, 0
- Fatty acid elongation: 2, 0
- L-idonate degradation: 2, 0
- Cyanoamino acid metabolism: 2, 0
- Aminobenzoate degradation: 2, 0
- Caprolactam degradation: 2, 0
- Steroid biosynthesis: 2, 0
- enterobacterial common antigen biosynthesis: 2, 0
- Phenylpropanoid biosynthesis: 2, 0
- Xylene degradation: 2, 0
- Styrene degradation: 2, 0
- Butirosin and neomycin biosynthesis: 2, 0
- Biosynthesis of ansamycins: 2, 0
- Biosynthesis of vancomycin group antibiotics: 2, 0
- Naphthalene degradation: 2, 0
- adenosylcobalamin biosynthesis II (aerobic): 2, 0
- Ether lipid metabolism: 2, 0
- Biosynthesis of unsaturated fatty acids: 2, 0
- Chloroalkane and chloroalkene degradation: 2, 0
- (aminomethyl)phosphonate degradation: 1, 0
- pyruvate fermentation to acetate and lactate I: 1, 0
- superoxide radicals degradation: 1, 0
- superpathway of chorismate metabolism: 1, 0
- S-methyl-5-thio-alpha-D-ribose 1-phosphate degradation II: 1, 0
- sorbitol biosynthesis II: 1, 0
- beta-alanine biosynthesis II: 1, 0
- glycerol degradation V: 1, 0
- succinoglycan biosynthesis: 1, 0
- D-arabinose degradation II: 1, 0
- sedoheptulose bisphosphate bypass: 1, 0
- L-lysine biosynthesis I: 1, 0
- C5-Branched dibasic acid metabolism: 1, 0
- glycocholate metabolism (bacteria): 1, 0
- methylglyoxal degradation VI: 1, 0
- L-asparagine degradation III (mammalian): 1, 0
- superpathway of seleno-compound metabolism: 1, 0
- D-Arginine and D-ornithine metabolism: 1, 0
- lactose degradation II: 1, 0
- Chlorocyclohexane and chlorobenzene degradation: 1, 0
- poly(ribitol phosphate) wall teichoic acid biosynthesis I (B. subtilis): 1, 0
- acetyl-CoA fermentation to butanoate II: 1, 0
- Metabolism of xenobiotics by cytochrome P450: 1, 0
- colanic acid building blocks biosynthesis: 1, 0
- glycine betaine biosynthesis IV (from glycine): 1, 0
- long-chain fatty acid activation: 1, 0
- N-Glycan biosynthesis: 1, 0
- S-adenosyl-L-methionine cycle I: 1, 0
- arsenate detoxification I (glutaredoxin): 1, 0
- Penicillin and cephalosporin biosynthesis: 1, 0
- UREA CYCLE: 1, 0
- vancomycin resistance I: 1, 0
- heptadecane biosynthesis: 1, 0
- 9-decynoate biosynthesis: 1, 0
- superpathway of fatty acid biosynthesis II (plant): 1, 0
- superpathway of branched chain amino acid biosynthesis: 1, 0
- spermine and spermidine degradation I: 1, 0
- superpathway of phospholipid biosynthesis I (bacteria): 1, 0
- Flavone and flavonol biosynthesis: 1, 0
- Retinol metabolism: 1, 0
- Drug metabolism - cytochrome P450: 1, 0
- sulfide oxidation III (persulfide dioxygenase): 1, 0
- ketogluconate metabolism: 1, 0
- Glucosinolate biosynthesis: 1, 0
- ATP biosynthesis: 1, 0
- L-leucine degradation I: 1, 0

Biomass reaction Biomass_Bacteria: 54.613 H2O + 59.98 ATP + 0.001787 NAD + 4.5e-05 NADH + 0.000335 NADPH + 0.000112 NADP + 0.000168 CoA + 0.01128 NH3 + 0.000223 FAD + 0.000223 Pyridoxal phosphate + 0.000223 S-Adenosyl-L-methionine + 0.000279 Acetyl-CoA + 0.2557 L-Glutamate + 0.000223 Heme + 0.003008 Mn2+ + 0.5953 Glycine + 0.003008 Zn2+ + 0.4991 L-Alanine + 0.2091 GTP + 0.3334 L-Lysine + 0.2342 L-Aspartate + 0.000223 GSH + 0.00376 Sulfate + 0.2874 L-Arginine + 0.1298 CTP + 0.2557 L-Glutamine + 0.2097 L-Serine + 0.000223 TPP + 0.003008 Cu2+ + 0.1493 L-Methionine + 0.1401 UTP + 0.004512 Ca2+ + 0.05523 L-Tryptophan + 0.18 L-Phenylalanine + 0.134 L-Tyrosine + 3.1e-05 Malonyl-CoA + 9.8e-05 Succinyl-CoA + 0.08899 L-Cysteine + 0.000223 Tetrahydrofolate + 0.004512 Cl- + 0.4378 L-Leucine + 0.02481 dATP + 0.03327 Putrescine + 0.0921 L-Histidine + 0.000223 5-10-Methylenetetrahydrofolate + 0.2148 L-Proline + 0.2342 L-Asparagine + 0.003008 Co2+ + 0.4119 L-Valine + 0.2465 L-Threonine + 0.000223 10-Formyltetrahydrofolate + 0.000223 Chorismate + 0.000223 Riboflavin + 0.02561 dGTP + 0.007519 Mg + 0.006744 Spermidine + 0.2823 L-Isoleucine + 0.000223 5-Methyltetrahydrofolate + 0.02561 dCTP + 0.02481 TTP + 0.000223 Siroheme + 5.5e-05 Bactoprenyl diphosphate + 0.006767 Fe2+ + 0.006767 fe3 + 0.001345 two linked disacharide tripeptide murein units (uncrosslinked, middle of chain) + 0.000605 two disacharide linked murein units, tripeptide crosslinked tetrapeptide (A2pm->D-ala) (middle of chain) + 0.005381 two linked disacharide tetrapeptide murein units (uncrosslinked, middle of chain) + 0.005448 two disacharide linked murein units, tetrapeptide corsslinked tetrapeptide (A2pm->D-ala) (middle of chain) + 0.000673 three disacharide linked murein units (tetrapeptide crosslinked tetrapeptide (A2pm->D-ala) & tetrapeptide corsslinked tetrapeptide (A2pm->D-ala)) (middle of chain) => 59.81 ADP + 58.8062 Phosphate + 0.7498 PPi + 59.81 H+ + Biomass